1-deoxy-D-xylulose 5-phosphate biosynthesis in Ruegeria atlantica

Class: Metabolic intermediate biosynthesis. Proteins placed by automatic annotation (unreviewed entries).

Sub-pathway: 1-deoxy-D-xylulose 5-phosphate from D-glyceraldehyde 3-phosphate and pyruvate
Step 1 of 1: 1-deoxy-D-xylulose-5-phosphate synthase (EC 2.2.1.7). Genes: dxs (RUM4293_01552, A0A0P1E312)
  D-glyceraldehyde 3-phosphate + pyruvate + H(+) = 1-deoxy-D-xylulose 5-phosphate + CO2 [RHEA:12605]
